UMP biosynthesis via de novo pathway in Priestia aryabhattai

Class: Pyrimidine metabolism. Proteins placed by automatic annotation (unreviewed entries).

Sub-pathway: (S)-dihydroorotate from bicarbonate
Step 1 of 3: carbamoyl-phosphate synthase (glutamine-hydrolyzing) (EC 6.3.5.5); glutaminase (EC 3.5.1.2). Genes: carA (HNP21_002030, A0A7W3N9J7), carA (HNP21_003767, A0A7W3NCV7)
  hydrogencarbonate + L-glutamine + 2 ATP + H2O = carbamoyl phosphate + L-glutamate + 2 ADP + phosphate + 2 H(+) [RHEA:18633]
  L-glutamine + H2O = L-glutamate + NH4(+) [RHEA:15889]
Step 1 of 3: carbamoyl-phosphate synthase (glutamine-hydrolyzing) (EC 6.3.5.5); carbamoyl-phosphate synthase (ammonia) (EC 6.3.4.16). Genes: carB (HNP21_002031, A0A7W3N9Q1), carB (HNP21_003768, A0A7W3NCX3)
  hydrogencarbonate + L-glutamine + 2 ATP + H2O = carbamoyl phosphate + L-glutamate + 2 ADP + phosphate + 2 H(+) [RHEA:18633]
  hydrogencarbonate + NH4(+) + 2 ATP = carbamoyl phosphate + 2 ADP + phosphate + 2 H(+) [RHEA:18029]
Step 2 of 3: aspartate carbamoyltransferase (EC 2.1.3.2). Genes: pyrB (HNP21_003765, A0A7W3RG03)
  carbamoyl phosphate + L-aspartate = N-carbamoyl-L-aspartate + phosphate + H(+) [RHEA:20013]
Step 3 of 3: dihydroorotase (EC 3.5.2.3). Genes: pyrC (HNP21_003766, A0A7W3ND28)
  (S)-dihydroorotate + H2O = N-carbamoyl-L-aspartate + H(+) [RHEA:24296]

Sub-pathway: orotate from (S)-dihydroorotate (NAD(+) route)
Step 1 of 1: dihydroorotate dehydrogenase (NAD(+)) (EC 1.3.1.14). Genes: pyrD (HNP21_003770, A0A7W3NCW6)
  (S)-dihydroorotate + NAD(+) = orotate + NADH + H(+) [RHEA:13513]
  (S)-dihydroorotate + A = orotate + AH2 [RHEA:18073]

Sub-pathway: UMP from orotate
Step 1 of 2: orotate phosphoribosyltransferase (EC 2.4.2.10). Genes: pyrE (HNP21_003772, A0A7W3NCW7)
  orotidine 5'-phosphate + diphosphate = orotate + 5-phospho-alpha-D-ribose 1-diphosphate [RHEA:10380]
Step 2 of 2: orotidine-5'-phosphate decarboxylase (EC 4.1.1.23). Genes: pyrF (HNP21_003771, A0A7W3NCY7)
  orotidine 5'-phosphate + H(+) = UMP + CO2 [RHEA:11596]

Not placed at a step:
Other members. Genes: pyrK (HNP21_003769, A0A7W3NCX7)
